Heparin biosynthesis in Chrysolophus pictus

Class: Glycan metabolism. Proteins placed by automatic annotation (unreviewed entries).

Member: heparosan-N-sulfate-glucuronate 5-epimerase (EC 5.1.3.17). Genes: ENSCPIG00010006817.1 (A0A8C3LDE3)
  [heparosan-N-sulfate](n) = [heparan-N-sulfate](n) [RHEA:20197]
Member: [heparan sulfate]-glucosamine N-sulfotransferase (EC 2.8.2.8). Genes: ENSCPIG00010008122.1 (A0A8C3LLY8)
  alpha-D-glucosaminyl-[heparan sulfate](n) + 3'-phosphoadenylyl sulfate = N-sulfo-alpha-D-glucosaminyl-[heparan sulfate](n) + adenosine 3',5'-bisphosphate + 2 H(+) [RHEA:21980]
Other members. Genes: ENSCPIG00010000415.1 (A0A8C3KTS5), ENSCPIG00010000395.1 (A0A8C3KXP7), ENSCPIG00010008951.1 (A0A8C3LJY3)
